Organism: Halosegnis sp. DT85, genome GCF_029338355.1 (Euryarchaeota); 3 of 6 orthologous groups of one pathway present.

- PpsA, Phosphoenolpyruvate synthase/pyruvate phosphate dikinase (COG0574; EC 2.7.9.1;EC 2.7.9.2): P2T37_RS10900 (WP_276233964.1, 760 aa)
- Fbp, Fructose-1,6-bisphosphatase (COG0158; EC 3.1.3.11): P2T37_RS11570 (WP_276234097.1, 277 aa)
- SuhB, Archaeal fructose-1,6-bisphosphatase (COG0483; EC 3.1.3.11): P2T37_RS14040 (WP_276234586.1, 269 aa)
Not found in this genome: PckA (COG1866), PckG (COG1274), FbpC (COG3855)

Pathway or system: Gluconeogenesis.
